One subsystem of AGORA2 Bacteroides ovatus ERR1203959, a genome-scale metabolic model of Bacteroides ovatus ERR1203959, version 2.01: 18 reactions and 4 genes.

reaction | equation | compartment | EC | gene rule | PMID
Hydrolysis of L-alanyl-L-aspartate | L-alanyl-L-aspartate + H2O <-> L-alanine + L-aspartate | cytosol | 3.4.11.23 | (ERR1203959.contigs.RAST.CDS.3827 or ERR1203959.contigs.RAST.CDS.4639) or (ERR1203959.contigs.RAST.CDS.5125 or ERR1203959.contigs.RAST.CDS.1591) | -
Hydrolysis of L-alanyl-L-glutamine | L-alanyl-L-glutamine + H2O <-> L-alanine + L-glutamine | cytosol | 3.4.11.23 | (ERR1203959.contigs.RAST.CDS.4639 or ERR1203959.contigs.RAST.CDS.3827) or (ERR1203959.contigs.RAST.CDS.1591 or ERR1203959.contigs.RAST.CDS.5125) | -
Hydrolysis of L-alanyl-L-glutamate | L-alanyl-L-glutamate + H2O <-> L-alanine + L-glutamate | cytosol | 3.4.11.23 | (ERR1203959.contigs.RAST.CDS.4639 or ERR1203959.contigs.RAST.CDS.3827) or (ERR1203959.contigs.RAST.CDS.5125 or ERR1203959.contigs.RAST.CDS.1591) | -
Hydrolysis of L-alanylglycine | L-alanylglycine + H2O <-> L-alanine + Glycine | cytosol | 3.4.11.23 | (ERR1203959.contigs.RAST.CDS.4639 or ERR1203959.contigs.RAST.CDS.3827) or (ERR1203959.contigs.RAST.CDS.5125 or ERR1203959.contigs.RAST.CDS.1591) | -
Hydrolysis of L-alanyl-L-histidine | L-alanyl-L-histidine + H2O <-> L-alanine + L-histidine | cytosol | 3.4.11.23 | (ERR1203959.contigs.RAST.CDS.4639 or ERR1203959.contigs.RAST.CDS.3827) or (ERR1203959.contigs.RAST.CDS.1591 or ERR1203959.contigs.RAST.CDS.5125) | -
Hydrolysis of L-alanyl-L-leucine | L-alanyl-L-leucine + H2O <-> L-alanine + L-leucine | cytosol | 3.4.11.23 | (ERR1203959.contigs.RAST.CDS.4639 or ERR1203959.contigs.RAST.CDS.3827) or (ERR1203959.contigs.RAST.CDS.1591 or ERR1203959.contigs.RAST.CDS.5125) | -
Hydrolysis of L-alanyl-L-threonine | L-alanyl-L-threonine + H2O <-> L-alanine + L-threonine | cytosol | 3.4.11.23 | (ERR1203959.contigs.RAST.CDS.4639 or ERR1203959.contigs.RAST.CDS.3827) or (ERR1203959.contigs.RAST.CDS.1591 or ERR1203959.contigs.RAST.CDS.5125) | -
Hydrolysis of L-methionyl-L-alanine | H2O + L-methionyl-L-alanine <-> L-alanine + L-methionine | cytosol | 3.4.11.23 | (ERR1203959.contigs.RAST.CDS.3827 or ERR1203959.contigs.RAST.CDS.4639) or (ERR1203959.contigs.RAST.CDS.5125 or ERR1203959.contigs.RAST.CDS.1591) | -
Hydrolysis of Glycyl-L-methionine | Glycyl-L-methionine + H2O <-> Glycine + L-methionine | cytosol | 3.4.11.23 | (ERR1203959.contigs.RAST.CDS.4639 or ERR1203959.contigs.RAST.CDS.3827) or (ERR1203959.contigs.RAST.CDS.5125 or ERR1203959.contigs.RAST.CDS.1591) | -
Hydrolysis of Glycyl-L-asparagine | Glycyl-L-asparagine + H2O <-> L-asparagine + Glycine | cytosol | 3.4.11.23 | (ERR1203959.contigs.RAST.CDS.3827 or ERR1203959.contigs.RAST.CDS.4639) or (ERR1203959.contigs.RAST.CDS.1591 or ERR1203959.contigs.RAST.CDS.5125) | -
Hydrolysis of Glycyl-L-aspartate | Glycyl-L-aspartate + H2O <-> L-aspartate + Glycine | cytosol | 3.4.11.23 | (ERR1203959.contigs.RAST.CDS.3827 or ERR1203959.contigs.RAST.CDS.4639) or (ERR1203959.contigs.RAST.CDS.1591 or ERR1203959.contigs.RAST.CDS.5125) | -
Hydrolysis of Glycyl-L-glutamine | Glycyl-L-glutamine + H2O <-> L-glutamine + Glycine | cytosol | 3.4.11.23 | (ERR1203959.contigs.RAST.CDS.4639 or ERR1203959.contigs.RAST.CDS.3827) or (ERR1203959.contigs.RAST.CDS.1591 or ERR1203959.contigs.RAST.CDS.5125) | -
Hydrolysis of Glycyl-L-glutamate | Glycyl-L-glutamate + H2O <-> L-glutamate + Glycine | cytosol | 3.4.11.23 | (ERR1203959.contigs.RAST.CDS.4639 or ERR1203959.contigs.RAST.CDS.3827) or (ERR1203959.contigs.RAST.CDS.5125 or ERR1203959.contigs.RAST.CDS.1591) | -
Hydrolysis of Glycylleucine | Glycylleucine + H2O <-> Glycine + L-leucine | cytosol | 3.4.11.2 | (ERR1203959.contigs.RAST.CDS.4639 or ERR1203959.contigs.RAST.CDS.3827) or (ERR1203959.contigs.RAST.CDS.1591 or ERR1203959.contigs.RAST.CDS.5125) | -
Hydrolysis of Glycylphenylalanine | Glycylphenylalanine + H2O <-> Glycine + L-phenylalanine | cytosol | 3.4.11.2 | (ERR1203959.contigs.RAST.CDS.4639 or ERR1203959.contigs.RAST.CDS.3827) or (ERR1203959.contigs.RAST.CDS.5125 or ERR1203959.contigs.RAST.CDS.1591) | -
Hydrolysis of Prolylglycine | Glycylproline + H2O <-> Glycine + L-proline | cytosol | 3.4.13.18 | (ERR1203959.contigs.RAST.CDS.4639 or ERR1203959.contigs.RAST.CDS.3827) or (ERR1203959.contigs.RAST.CDS.1591 or ERR1203959.contigs.RAST.CDS.5125) | -
Hydrolysis of Glycyl-L-tyrosine | Glycyl-L-tyrosine + H2O <-> Glycine + L-tyrosine | cytosol | 3.4.11.23 | (ERR1203959.contigs.RAST.CDS.3827 or ERR1203959.contigs.RAST.CDS.4639) or (ERR1203959.contigs.RAST.CDS.1591 or ERR1203959.contigs.RAST.CDS.5125) | -
Gly-Cys aminopeptidase | Gly-Cys + H2O -> L-cysteine + Glycine | cytosol | - | (ERR1203959.contigs.RAST.CDS.3827 or ERR1203959.contigs.RAST.CDS.4639) or (ERR1203959.contigs.RAST.CDS.5125 or ERR1203959.contigs.RAST.CDS.1591) | -

Subsystem: Peptide metabolism